Organism: Vaccinium macrocarpon
Source: MapMan bin assignment (PLAZA 5.0)

ATL-subclass (44):
vmacro18439, vmacro07833, vmacro03247, vmacro13884, vmacro21930, vmacro10870, vmacro20613, vmacro06548, vmacro18575, vmacro13570, vmacro13531, vmacro21928, vmacro11725, vmacro02654, vmacro22845, vmacro23003, vmacro10874, vmacro02946, vmacro22666, vmacro22667, vmacro08469, vmacro13337, vmacro10242, vmacro22206, vmacro18574,
vmacro16600, vmacro10278, vmacro04421, vmacro10869, vmacro02437, vmacro04703, vmacro10328, vmacro16527, vmacro18576, vmacro18577, vmacro10872, vmacro22668, vmacro15213, vmacro00316, vmacro00320, vmacro10871, vmacro06038, vmacro22012, vmacro23521

BTL-subclass (6):
vmacro03040, vmacro04277, vmacro08974, vmacro14286, vmacro17746, vmacro20398

CTL-subclass (9):
vmacro04202, vmacro07079, vmacro08722, vmacro08835, vmacro16433, vmacro17698, vmacro17959, vmacro21183, vmacro21501

Subgroup 4 (3):
vmacro06145 vmacro16869 vmacro17297

Subgroup 5 (1):
vmacro06795

Subgroup 6 (4):
vmacro02456, vmacro15001, vmacro19742, vmacro19743

Subgroup 7 (9):
vmacro06188, vmacro08971, vmacro10694, vmacro11117, vmacro11613, vmacro13327, vmacro13328, vmacro13931, vmacro16942

Subgroup 8 (2):
vmacro13257, vmacro23482

MapMan bin: Protein homeostasis > ubiquitin-proteasome system > ubiquitin-fold protein conjugation > ubiquitin conjugation (ubiquitylation) > ubiquitin-ligase E3 activities > RING-domain E3 ligase activities > RING-H2-class ligase activities
Identifier: 19.2.2.1.4.3.3
Parent bin: Protein homeostasis > ubiquitin-proteasome system > ubiquitin-fold protein conjugation > ubiquitin conjugation (ubiquitylation) > ubiquitin-ligase E3 activities > RING-domain E3 ligase activities
Child terms with annotated genes: Protein homeostasis > ubiquitin-proteasome system > ubiquitin-fold protein conjugation > ubiquitin conjugation (ubiquitylation) > ubiquitin-ligase E3 activities > RING-domain E3 ligase activities > RING-H2-class ligase activities > ATL-subclass ligase (44); Protein homeostasis > ubiquitin-proteasome system > ubiquitin-fold protein conjugation > ubiquitin conjugation (ubiquitylation) > ubiquitin-ligase E3 activities > RING-domain E3 ligase activities > RING-H2-class ligase activities > BTL-subclass ligase (6); Protein homeostasis > ubiquitin-proteasome system > ubiquitin-fold protein conjugation > ubiquitin conjugation (ubiquitylation) > ubiquitin-ligase E3 activities > RING-domain E3 ligase activities > RING-H2-class ligase activities > CTL-subclass ligase (9); Protein homeostasis > ubiquitin-proteasome system > ubiquitin-fold protein conjugation > ubiquitin conjugation (ubiquitylation) > ubiquitin-ligase E3 activities > RING-domain E3 ligase activities > RING-H2-class ligase activities > ubiquitin protein ligase (BRIZ) (3); Protein homeostasis > ubiquitin-proteasome system > ubiquitin-fold protein conjugation > ubiquitin conjugation (ubiquitylation) > ubiquitin-ligase E3 activities > RING-domain E3 ligase activities > RING-H2-class ligase activities > ubiquitin protein ligase (RIN) (1); Protein homeostasis > ubiquitin-proteasome system > ubiquitin-fold protein conjugation > ubiquitin conjugation (ubiquitylation) > ubiquitin-ligase E3 activities > RING-domain E3 ligase activities > RING-H2-class ligase activities > ubiquitin protein ligase (RFI2) (4); Protein homeostasis > ubiquitin-proteasome system > ubiquitin-fold protein conjugation > ubiquitin conjugation (ubiquitylation) > ubiquitin-ligase E3 activities > RING-domain E3 ligase activities > RING-H2-class ligase activities > ubiquitin protein ligase (RIE1) (9); Protein homeostasis > ubiquitin-proteasome system > ubiquitin-fold protein conjugation > ubiquitin conjugation (ubiquitylation) > ubiquitin-ligase E3 activities > RING-domain E3 ligase activities > RING-H2-class ligase activities > ubiquitin protein ligase (BRH) (2)
